Organism: Brassica napus
Source: MapMan bin assignment (PLAZA 5.0)

Genes assigned to this bin (4):
C04p41710, C04p00440, A04p08030, A05p00490

MapMan bin: Phytohormone action > cytokinin > perception and signal transduction > signalling pathway activator (CKI1)
Identifier: 11.4.2.3
Parent bin: Phytohormone action > cytokinin > perception and signal transduction
